Organism: Kribbella antiqua. Proteins placed by automatic annotation (unreviewed entries).

Member: glycerol-3-phosphate dehydrogenase [NAD(P)(+)] (EC 1.1.1.94); glycerol-3-phosphate dehydrogenase (NAD(+)) (EC 1.1.1.8). Genes: gpsA (EV646_11059, A0A4R2IKE1)
  sn-glycerol 3-phosphate + NAD(+) = dihydroxyacetone phosphate + NADH + H(+) [RHEA:11092]
  sn-glycerol 3-phosphate + NADP(+) = dihydroxyacetone phosphate + NADPH + H(+) [RHEA:11096]

Pathway: glycerophospholipid metabolism (membrane lipid metabolism) in Kribbella antiqua.
